Pathway: Inositol phosphate metabolism - Gemmatimonas aurantiaca
KEGG pathway gau00562
Organism: Gemmatimonas aurantiaca (Prokaryotes > Bacteria > Gemmatimonadota > Gemmatimonas)
Derived from the reference map by orthology, which does not show that the pathway is active here.
Class: Metabolism > Carbohydrate metabolism

## Reactions
  1D-myo-Inositol 3-phosphate => myo-Inositol. 1D-myo-Inositol 3-phosphate + H2O <=> myo-Inositol + Orthophosphate (R01187, EC 3.1.3.25). Catalysed by myo-inositol-1(or 4)-monophosphatase: suhB (GAU_0900).
  Inositol 1-phosphate => myo-Inositol. Inositol 1-phosphate + H2O <=> myo-Inositol + Orthophosphate (R01185, EC 3.1.3.25). Catalysed by myo-inositol-1(or 4)-monophosphatase: suhB.
  3-Oxopropanoate => Acetyl-CoA. 3-Oxopropanoate + CoA + NAD+ <=> Acetyl-CoA + CO2 + NADH + H+ (R00705, EC 1.2.1.18, 1.2.1.27). Catalysed by malonate-semialdehyde dehydrogenase (acetylating) / methylmalonate-semialdehyde dehydrogenase: mmsA (GAU_3553).
  3-Oxopropanoate => Acetyl-CoA. 3-Oxopropanoate + CoA + NADP+ <=> Acetyl-CoA + CO2 + NADPH + H+ (R00706, EC 1.2.1.18). Catalysed by malonate-semialdehyde dehydrogenase (acetylating) / methylmalonate-semialdehyde dehydrogenase: mmsA.
  Glycerone phosphate => D-Glyceraldehyde 3-phosphate. D-Glyceraldehyde 3-phosphate <=> Glycerone phosphate (R01015, EC 5.3.1.1). Catalysed by triosephosphate isomerase (TIM): tpiA (GAU_1677).
  myo-Inositol 4-phosphate => myo-Inositol. myo-Inositol 4-phosphate + H2O <=> myo-Inositol + Orthophosphate (R01186, EC 3.1.3.25). Catalysed by myo-inositol-1(or 4)-monophosphatase: suhB.
  Phytic acid => D-myo-Inositol 1,2,4,5,6-pentakisphosphate. Phytic acid + H2O <=> D-myo-Inositol 1,2,4,5,6-pentakisphosphate + Orthophosphate (R03371, EC 3.1.3.8). Catalysed by 3-phytase: GAU_2676.
  D-Glucose 6-phosphate <=> 1D-myo-Inositol 3-phosphate (R07324, EC 5.5.1.4). Catalysed by myo-inositol-1-phosphate synthase: GAU_1997.
